One subsystem of EMBL GEMs Methylococcus capsulatus str Bath, a genome-scale metabolic model of Methylococcus capsulatus str Bath: 12 reactions and 8 genes.
The model file names no subsystems; reactions are grouped by the subsystem or pathway that their identifiers have in BiGG, VMH, KEGG or MetaCyc, so a group may be only a fragment of its pathway.

reaction | equation | compartment | EC | gene rule | PMID
Murein D,D-carboxypeptidase (murein5p3p) (periplasm) | H2O + Two linked disacharide pentapeptide and tripeptide murein units (uncrosslinked, middle of chain) → D-Alanine + Two linked disacharide tetrapeptide and tripeptide murein units (uncrosslinked, middle of chain) | periplasm | 3.4.16.4 | WP_010959475.1 or WP_010961832.1 | -
Murein L,D-carboxypeptidase (murein4p3p) (periplasm) | H2O + Two linked disacharide tetrapeptide and tripeptide murein units (uncrosslinked, middle of chain) → D-Alanine + Two linked disacharide tripeptide murein units (uncrosslinked, middle of chain) | periplasm | 3.4.17.13 | - | -
Murein polymerizing transglycosylase | 2 Undecaprenyl-diphospho-N-acetylmuramoyl-(N-acetylglucosamine)-L-ala-D-glu-meso-2,6-diaminopimeloyl-D-ala-D-ala [cytosol] → 2 H+ [cytosol] + 2 Undecaprenyl diphosphate [cytosol] + Two linked disacharide pentapeptide murein units (uncrosslinked, middle of chain) [periplasm] | several | - | WP_010959685.1 or WP_010960843.1 or WP_010960930.1 or (WP_010959685.1 and WP_010961481.1) or (WP_010960843.1 and WP_010961481.1) or (WP_010960930.1 and WP_010961481.1) | -
Murein crosslinking transpeptidase 1A:(A2pm->D-ala) (periplasm) | Two linked disacharide pentapeptide murein units (uncrosslinked, middle of chain) → D-Alanine + Two disacharide linked murein units, pentapeptide crosslinked tetrapeptide (A2pm->D-ala) (middle of chain) | periplasm | - | WP_010959473.1 or WP_010959685.1 or WP_010960930.1 or WP_010961659.1 | -
Murein D,D-carboxypeptidase (murein5px4p) (periplasm) | H2O + Two disacharide linked murein units, pentapeptide crosslinked tetrapeptide (A2pm->D-ala) (middle of chain) → D-Alanine + Two disacharide linked murein units, tetrapeptide corsslinked tetrapeptide (A2pm->D-ala) (middle of chain) | periplasm | 3.4.16.4 | WP_010959475.1 or WP_010961832.1 | -
Murein crosslinking transpeptidase 1B:(A2pm->A2pm) (periplasm) | Two linked disacharide pentapeptide murein units (uncrosslinked, middle of chain) → D-Alanyl-D-alanine + Two disacharide linked murein units, pentapeptide corsslinked tripeptide (A2pm->A2pm) (middle of chain) | periplasm | - | WP_010959685.1 or WP_010960930.1 | -
Murein D,D-carboxypeptidase (murein5p5p) (periplasm) | H2O + Two linked disacharide pentapeptide murein units (uncrosslinked, middle of chain) → D-Alanine + Two linked disacharide pentapeptide and tetrapeptide murein units (uncrosslinked, middle of chain) | periplasm | 3.4.16.4 | WP_010959475.1 or WP_010961832.1 | -
Murein D,D-carboxypeptidase (murein5p4p) (periplasm) | H2O + Two linked disacharide pentapeptide and tetrapeptide murein units (uncrosslinked, middle of chain) → D-Alanine + Two linked disacharide tetrapeptide murein units (uncrosslinked, middle of chain) | periplasm | 3.4.16.4 | WP_010959475.1 or WP_010961832.1 | -
Murein L,D-carboxypeptidase (murein4p4p) (periplasm) | H2O + Two linked disacharide tetrapeptide murein units (uncrosslinked, middle of chain) → D-Alanine + Two linked disacharide tetrapeptide and tripeptide murein units (uncrosslinked, middle of chain) | periplasm | 3.4.17.13 | - | -
Murein polymerizing transglycosylase 2 (three linked units) | Undecaprenyl-diphospho-N-acetylmuramoyl-(N-acetylglucosamine)-L-ala-D-glu-meso-2,6-diaminopimeloyl-D-ala-D-ala [cytosol] + Two linked disacharide pentapeptide murein units (uncrosslinked, middle of chain) [periplasm] → H+ [cytosol] + Undecaprenyl diphosphate [cytosol] + Three linked disacharide pentapeptide murein units (uncrosslinked, middle of chain) [periplasm] | several | - | WP_010959685.1 or WP_010960843.1 or WP_010960930.1 or (WP_010959685.1 and WP_010961481.1) or (WP_010960843.1 and WP_010961481.1) or (WP_010960930.1 and WP_010961481.1) | -
Murein crosslinking transpeptidase 1A:(A2pm->D-ala) (periplasm) | Three linked disacharide pentapeptide murein units (uncrosslinked, middle of chain) → 2 D-Alanine + Three disacharide linked murein units (pentapeptide crosslinked tetrapeptide (A2pm->D-ala) tetrapeptide corsslinked tetrapeptide (A2pm->D-ala)) (middle of chain) | periplasm | - | WP_010959473.1 or WP_010959685.1 or WP_010960930.1 or WP_010961659.1 | -
Murein D,D-carboxypeptidase (murein5px4px4p) (periplasm) | H2O + Three disacharide linked murein units (pentapeptide crosslinked tetrapeptide (A2pm->D-ala) tetrapeptide corsslinked tetrapeptide (A2pm->D-ala)) (middle of chain) → D-Alanine + Three disacharide linked murein units (tetrapeptide crosslinked tetrapeptide (A2pm->D-ala) & tetrapeptide corsslinked tetrapeptide (A2pm->D-ala)) (middle of chain) | periplasm | 3.4.16.4 | WP_010959475.1 or WP_010961832.1 | -

Subsystem: Murein Biosynthesis